NAD biosynthesis in Trabulsiella odontotermitis TBY01

Genome GCF_030053895.1 (Gammaproteobacteria); 9 of 9 orthologous groups present.

- NadB, Aspartate oxidase (COG0029; EC 1.4.3.16): QMG90_RS06355 (WP_283283039.1, 539 aa)
- NadA, Quinolinate synthase (COG0379; EC 2.5.1.72): QMG90_RS14685 (WP_283283973.1, 347 aa)
- NadC, Nicotinate-nucleotide pyrophosphorylase (COG0157; EC 2.4.2.19): QMG90_RS17670 (WP_283280933.1, 297 aa)
- PncB, Nicotinate phosphoribosyltransferase (COG1488; EC 6.3.4.21): QMG90_RS08825 (WP_283283450.1, 400 aa)
- NadD, Nicotinate mononucleotide adenylyltransferase (COG1057; EC 2.7.7.18): QMG90_RS15095 (WP_283280438.1, 218 aa)
- NadE, NAD+ synthase (COG0171; EC 6.3.1.5): QMG90_RS10230 (WP_283283704.1, 275 aa)
- NadR, Nicotinamide mononucleotide adenylyltransferase (COG1056; EC 2.7.7.1): QMG90_RS18275 (WP_283281061.1, 410 aa)
- PncC, Nicotinamide mononucleotide deamidase (COG1546; EC 3.5.1.42): QMG90_RS05785 (WP_283282978.1, 165 aa), QMG90_RS12455 (WP_283279941.1, 164 aa)
- NadR3, Ribosylnicotinamide kinase (COG3172; EC 2.7.1.22): QMG90_RS18275 (WP_283281061.1, 410 aa)
